NAD(+) biosynthesis in Pseudohongiella acticola

Class: Cofactor biosynthesis. Proteins placed by automatic annotation (unreviewed entries).

Sub-pathway: iminoaspartate from L-aspartate (oxidase route)
Step 1 of 1: L-aspartate oxidase (EC 1.4.3.16). Genes: PHACT_01465 (A0A1E8CHT4)
  L-aspartate + O2 = iminosuccinate + H2O2 [RHEA:25876]

Sub-pathway: quinolinate from L-kynurenine
Step 2 of 3: kynureninase (EC 3.7.1.3). Genes: kynU (PHACT_11075, A0A1E8CME8)
  L-kynurenine + H2O = anthranilate + L-alanine + H(+) [RHEA:16813]
  3-hydroxy-L-kynurenine + H2O = 3-hydroxyanthranilate + L-alanine + H(+) [RHEA:25143]

Sub-pathway: nicotinate D-ribonucleotide from quinolinate
Step 1 of 1: nicotinate-nucleotide diphosphorylase (carboxylating) (EC 2.4.2.19). Genes: PHACT_14835 (A0A1E8CFJ3)
  nicotinate beta-D-ribonucleotide + CO2 + diphosphate = quinolinate + 5-phospho-alpha-D-ribose 1-diphosphate + 2 H(+) [RHEA:12733]

Sub-pathway: deamido-NAD(+) from nicotinate D-ribonucleotide
Step 1 of 1: nicotinate-nucleotide adenylyltransferase (EC 2.7.7.18). Genes: nadD (PHACT_14445, A0A1E8CF33)
  nicotinate beta-D-ribonucleotide + ATP + H(+) = deamido-NAD(+) + diphosphate [RHEA:22860]

Sub-pathway: NAD(+) from deamido-NAD(+) (L-Gln route)
Step 1 of 1: NAD(+) synthase (glutamine-hydrolyzing) (EC 6.3.5.1). Genes: nadE (PHACT_14240, A0A1E8CGC8)
  deamido-NAD(+) + L-glutamine + ATP + H2O = L-glutamate + AMP + diphosphate + NAD(+) + H(+) [RHEA:24384]

Not placed at a step:
Other members. Genes: PHACT_13335 (A0A1E8CGB1)
